D-ribose degradation in Symmachiella macrocystis

Class: Carbohydrate metabolism. Proteins placed by automatic annotation (unreviewed entries).

Sub-pathway: D-ribose 5-phosphate from beta-D-ribopyranose
Step 2 of 2: ribokinase (EC 2.7.1.15). Genes: rbsK_1 (CA54_23660, A0A5C6BQ60)
  D-ribose + ATP = D-ribose 5-phosphate + ADP + H(+) [RHEA:13697]
